Transport, extracellular in synthetic bacterium JCVI-Syn3A
Subsystem of mmsyn_V5_bmb_sw_exnh3_01 (SystemsBioinformatics/ecmtool), a genome-scale metabolic model of synthetic bacterium JCVI-Syn3A. It holds 21 reactions and 6 genes.
The model file names no subsystems; reactions are grouped by the subsystem or pathway that their identifiers have in BiGG, VMH, KEGG or MetaCyc, so a group may be only a fragment of its pathway.

1. L lactate reversible transport via proton symport (L_LACt2r)
   H+ [cytosol] + L-Lactate [cytosol] → H+ [extracellular space] + L-Lactate [extracellular space]

2. PYRt2r
   H+ [cytosol] + Pyruvate [cytosol] → H+ [extracellular space] + Pyruvate [extracellular space]

3. Glycerol transport via channel (GLYCt)
   Glycerol [extracellular space] → Glycerol [cytosol]

4. Acetaldehyde reversible transport (ACALDt)
   Acetaldehyde [cytosol] → Acetaldehyde [extracellular space]

5. Formate transport via diffusion (FORt)
   Formate [cytosol] → Formate [extracellular space]

6. NACabc
   ATP [cytosol] + H2O [cytosol] + Nicotinate [extracellular space] → ADP [cytosol] + H+ [cytosol] + Nicotinate [cytosol] + Phosphate [cytosol]
   Genes: MMSYN1_0641 and MMSYN1_0642 and MMSYN1_0643 and MMSYN1_0314

7. GUAt2
   Guanine [extracellular space] + H+ [extracellular space] → Guanine [cytosol] + H+ [cytosol]

8. Sodium transport (uniport) (NAt)
   Sodium [extracellular space] → Sodium [cytosol]

9. NAt3
   H+ [extracellular space] + Sodium [cytosol] → H+ [cytosol] + Sodium [extracellular space]

10. Proton diffusion (Ht)
   H+ [extracellular space] → H+ [cytosol]

11. L arganine reversible transport via proton symport (ARGt2r)
   L-Arginine [extracellular space] + H+ [extracellular space] → L-Arginine [cytosol] + H+ [cytosol]
   Genes: MMSYN1_0876 or MMSYN1_0878

12. L cysteine reversible transport via proton symport (CYSt2r)
   L-Cysteine [extracellular space] + H+ [extracellular space] → L-Cysteine [cytosol] + H+ [cytosol]
   Genes: MMSYN1_0876 or MMSYN1_0878

13. Glycine reversible transport via proton symport (GLYt2r)
   Glycine [extracellular space] + H+ [extracellular space] → Glycine [cytosol] + H+ [cytosol]
   Genes: MMSYN1_0876 or MMSYN1_0878

14. L alanine reversible transport via proton symport (ALAt2r)
   L-Alanine [extracellular space] + H+ [extracellular space] → L-Alanine [cytosol] + H+ [cytosol]
   Genes: MMSYN1_0876 or MMSYN1_0878

15. L glutamine reversible transport via proton symport (GLNt2r)
   L-Glutamine [extracellular space] + H+ [extracellular space] → L-Glutamine [cytosol] + H+ [cytosol]
   Genes: MMSYN1_0876 or MMSYN1_0878

16. L lysine reversible transport via proton symport (LYSt2r)
   H+ [extracellular space] + L-Lysine [extracellular space] → H+ [cytosol] + L-Lysine [cytosol]
   Genes: MMSYN1_0876 or MMSYN1_0878

17. L proline reversible transport via proton symport (PROt2r)
   H+ [extracellular space] + L-Proline [extracellular space] → H+ [cytosol] + L-Proline [cytosol]
   Genes: MMSYN1_0876 or MMSYN1_0878

18. L methionine reversible transport via proton symport (METt2r)
   H+ [extracellular space] + L-Methionine [extracellular space] → H+ [cytosol] + L-Methionine [cytosol]
   Genes: MMSYN1_0876 or MMSYN1_0878

19. O2 transport  diffusion (O2t)
   O2 [extracellular space] → O2 [cytosol]

20. CO2 transporter via diffusion (CO2t)
   CO2 [cytosol] → CO2 [extracellular space]

21. H2O transport via diffusion (H2Ot)
   H2O [cytosol] → H2O [extracellular space]

Genes: MMSYN1_0641, MMSYN1_0642, MMSYN1_0643, MMSYN1_0314, MMSYN1_0876, MMSYN1_0878